Organism: Solanum lycopersicum
Source: MapMan bin assignment (MapMan store resource 539)

Genes assigned to this bin (2):
- rpb2 (RNA polymerase II subunit 2)
- RPB2-2 (RNA polymerase II second largest subunit)

MapMan bin: RNA biosynthesis > DNA-dependent RNA polymerase complexes > RNA polymerase II complex > subunit NRPB2
Identifier: 15.1.2.2
Parent bin: RNA biosynthesis > DNA-dependent RNA polymerase complexes > RNA polymerase II complex
